Glycolysis in Burkholderia cenocepacia J2315

Class: Carbohydrate degradation. Proteins placed by automatic annotation (unreviewed entries).

Sub-pathway: D-glyceraldehyde 3-phosphate and glycerone phosphate from D-glucose
Step 4 of 4: fructose-bisphosphate aldolase (EC 4.1.2.13). Genes: cbbA (BCAL2839, B4EA23)
  beta-D-fructose 1,6-bisphosphate = D-glyceraldehyde 3-phosphate + dihydroxyacetone phosphate [RHEA:14729]

Sub-pathway: D-glyceraldehyde 3-phosphate from glycerone phosphate
Step 1 of 1: triose-phosphate isomerase (EC 5.3.1.1). Genes: tpiA (BCAL2346, B4E5M4)
  D-glyceraldehyde 3-phosphate = dihydroxyacetone phosphate [RHEA:18585]

Sub-pathway: pyruvate from D-glyceraldehyde 3-phosphate
Step 2 of 5: phosphoglycerate kinase (EC 2.7.2.3). Genes: pgk (BCAL2841, B4EA25)
  (2R)-3-phosphoglycerate + ATP = (2R)-3-phospho-glyceroyl phosphate + ADP [RHEA:14801]
Step 5 of 5: pyruvate kinase (EC 2.7.1.40). Genes: pykA (BCAL2840, B4EA24)
  pyruvate + ATP = phosphoenolpyruvate + ADP + H(+) [RHEA:18157]
